Target: AADACL4
Organism: Homo sapiens
Evidence: text mining, prediction, high-throughput screens or automatic expansion of pathway diagrams; not curated as such by hand
Identifier: Q5VUY2
Protein name: Arylacetamide deacetylase-like 4

Text-mined or predicted regulation:
CTCF (Transcriptional repressor CTCF) regulates transcription of AADACL4 [PAZAR, DoRothEA confidence D; PMID 21795385]
TP53 (Cellular tumor antigen p53) regulates transcription of AADACL4 [PAZAR, DoRothEA confidence D; PMID 21394211]
Transcription factors without a cited paper, each regulates transcription of AADACL4: CEBPA, EGR1, FOXA1, STAT1 [PAZAR, DoRothEA confidence D]; GATA3 [JASPAR, PAZAR, DoRothEA confidence C]; SETDB1 [ENCODE-proximal]